Threonine biosynthesis in Thalassospiraceae bacterium LMO-JJ14

Genome GCA_021555105.2 (Alphaproteobacteria); 2 of 3 orthologous groups present.

- SrkA, Homoserine kinase (COG2334; EC 2.7.1.39): L2D14_06185 (WNK01010.1, 320 aa)
  L-homoserine + ATP = O-phospho-L-homoserine + ADP + H(+)
- ThrC, Threonine synthase (COG0498; EC 4.2.3.1): L2D14_06240 (WNK01021.1, 469 aa)
  O-phospho-L-homoserine + H2O = L-threonine + phosphate
Not found in this genome: ThrB (COG0083)
